Lipid metabolism > glycerolipid biosynthesis > phosphatidylserine
Triticum dicoccoides, MapMan bin assignment (PLAZA 5.0)

Identifier: 5.2.6
Parent bin: Lipid metabolism > glycerolipid biosynthesis
Child terms with annotated genes: Lipid metabolism > glycerolipid biosynthesis > phosphatidylserine > base-exchange pathway (4)

Lipid metabolism > glycerolipid biosynthesis > phosphatidylserine > base-exchange pathway (4):
LOC119274412, TRIDC1AG056080, TRIDC1BG064510, TRIDC3AG001120
